Trehalose biosynthesis in Leeuwenhoekiella aequorea

Class: Glycan biosynthesis. Proteins placed by automatic annotation (unreviewed entries).

Member: alpha,alpha-trehalose-phosphate synthase (UDP-forming) (EC 2.4.1.15). Genes: DSM00_2909 (A0A4Q0P3D9)
  D-glucose 6-phosphate + UDP-alpha-D-glucose = alpha,alpha-trehalose 6-phosphate + UDP + H(+) [RHEA:18889]
